DNA damage response > nonhomologous end-joining (NHEJ) repair > Ku70-Ku80 helicase complex > component KU80
Helianthus annuus, MapMan bin assignment (PLAZA 5.0)

Identifier: 14.4.1.2
Parent bin: DNA damage response > nonhomologous end-joining (NHEJ) repair > Ku70-Ku80 helicase complex

Genes assigned to this bin (1):
- HanXRQChr16g0520161
